Organism: Macaca mulatta

Receptors in cell-cell communication lists:
- FLT3: listed by ConnectomeDB2025; inferred from the human pair; PMID 7505204, 15147956, 9651358

Ligand: FLT3LG